glycine cleavage

Organism: Oryza sativa japonica
Source: OryzaCyc PMN 17 (computationally predicted pathway/genome database)

Identifier: GLYCLEAV-PWY
Pathway class: Glycine Degradation
References: PMID 9655933, 12411477, 11752427, 12795594, 15791207, 6402507, 3080433, 11286922, 11495998, 15272174, 8655478, 12702322, 16450403, 16051266, 9934985, 10806386

Summary:
Supporting evidence for this pathway in Oryza sativa Japonica Group: This pathway is on the list of Common Viridiplantae Pathways (CVP) generated for the COMET project, which includes pathways that are thought to be present in all or most Viridiplantae species including algae. All UPP pathways are automatically imported into databases regardless of Pathologic predictions. Summary from MetaCyc: General Background 2-oxo acid dehydrogenase complexes convert 2-oxo acids to the corresponding acyl-CoA derivatives and produce NADH and CO2 in an irreversible reaction. Five members of this family are known at present, including the pyruvate dehydrogenase complex (PDHC), the 2-oxoglutarate dehydrogenase complex (OGDHC), the branched-chain α-keto acid dehydrogenase complex (BCDHC), the glycine cleavage complex (GDHC - this pathway), and the acetoin dehydrogenase complex (ADHC). They all function at strategic points in (usually aerobic) catabolic pathways and are subject to stringent control [PMID 9655933]. With the exception of GDHC, the 2-oxo acid dehydrogenase complexes share a common structure. They consist of three main components, namely a 2-oxo acid dehydrogenase (E1), a dihydrolipoamide acyltransferase (E2), and dihydrolipoamide dehydrogenase (E3). In Gram-positive bacteria and mitochondria, the E1 component is a heterodimer composed of two subunits, while in Gram-negative bacteria it is made of a single type of subunit. In all cases described so far, many copies of each subunit assemble to form the full complex. For example, the Escherichia coli pyruvate dehydrogenase comprises 24, 24, and 12 units of the E1, E2, and E3 components, respectively. The core of the complex is made of either 24 (Gram-negative bacteria) or 60 (mitochondria) E2 units, which contain the lipoyl active site in the form of lipoyllysine, as well as binding sites for the other two subunits. E1, which contains a thiamine pyrophosphate cofactor, catalyzes the binding of the 2-oxo acid to the lipoyl group of E2, which then transfers an acyl group (the nature of the acyl group depends on the particular enzyme) to coenzyme A, forming an acyl-CoA. During this transfer, the lipoyl group is reduced to dihydrolipoyl. E3 then transfers the protons to NAD, forming NADH and restoring the dihydrolipoyllysine group back to lipoyllysine. Cryoelectron microscopy of PDHC from Geobacillus stearothermophilus [PMID 12411477] and ox kidney [PMID 11752427] has revealed that the E2 inner core is surrounded by an outer shell of E1 and E3 components, with the lipoyl domains confined to the annular space between them where they must make successive journeys between the three types of active sites (E1-E3), which are physically far apart [PMID 12795594]. About This Pathway In eukaryotes the mitochondrial glycine cleavage complex (glycine decarboxylase complex) is a loosely-associated multienzyme complex that catalyzes the oxidative cleavage of glycine to carbon dioxide, ammonia, and a methylene group, in a multistep reaction (in [PMID 15791207]). The complete reaction of the complex can be described by the following reaction: glycine + a tetrahydrofolate + NAD+ <=> a 5,10-methylenetetrahydrofolate + ammonium + CO2 + NADH The methylene group, carried by 5,10-methylenetetrahydropteroyl mono-L-glutamate, enters cellular one-carbon metabolism. The complex participates in several processes, as described in the pathways folate transformations I, folate transformations III (E. coli) and photorespiration I. In mammals, it is the primary pathway for glycine catabolism [PMID 6402507]. The glycine cleavage complex is composed of four different proteins: the P-protein (EC 1.4.4.2); the T-protein (EC 2.1.2.10); the L-protein (EC 1.8.1.4); and the H-protein (lipoyl-carrier protein, a non-enzyme that contains a lipoyl group that interacts successively with the three other components of the complex during the enzymatic reactions. The L-protein (also known as the E3 component) also participates in the pyruvate decarboxylation to acetyl CoA I, the 2-oxoglutarate decarboxylation to succinyl-CoA, and the 2-oxoisovalerate decarboxylation to isobutanoyl-CoA multienzyme systems. In plants, this complex is known as the GLYCINEDECARBOXYLASE complex and functions in photorespiration. Its components from the mitochondria of Pisum sativum (pea) leaf have been extensively studied [PMID 3080433] and reviewed in [PMID 11286922]. In vertebrates, the components of the glycine cleavage complex from Gallus gallus (chicken) have been well studied [PMID 1993704, 1526969, 1993703]. The glycine cleavage complex is also present in bacteria [PMID 11495998]. The 5,10-methylenetetrahydrofolate that is formed by the complex can be channeled to the reductive acetyl coenzyme A pathway, producing acetyl-CoA and leading to substrate-level phosphorylation. In addition, components of the glycine cleavage complex have been characterized in archaea including the T-protein from Pyrococcus horikoshii [PMID 15272174] and the L-protein from halophilic archaebacteria [PMID 6426463, 8655478] (although the role of the L-protein in glycine metabolism in halophiles is unclear [PMID 8655478]). In yeast, studies have been done on the regulation of genes encoding components of the glycine cleavage complex [PMID 12702322]. In humans, non-ketotic hyperglycinemia results from deficiency-causing mutations in the genes encoding P-protein, or T-protein. This autosomal recessively inherited disorder results in accumulation of large amounts of glycine in body fluids such as plasma and cerebrospinal fluid, causing severe neurological symptoms [PMID 16450403] and in [PMID 16051266]. Mutations in gene DLD that encodes L-protein can result in lipoamide dehydrogenase deficiency, a disease with multiple physiological symptoms and significant morbidity [PMID 9934985]. Crystal structures of the components of the glycine cleavage complex have been determined from plant, animal, and bacterial sources. References include: P-protein [PMID 15791207], T-protein [PMID 15272174, 16051266], L-protein [PMID 10806386], and H-protein [PMID 10806386]. The reactions of the glycine cleavage complex are reversible, and also provide a route for glycine biosynthesis (see MetaCyc pathway glycine biosynthesis II).

Reactions in order:
1. glycine + a [glycine-cleavage complex H protein] N6-[(R)-lipoyl]-L-lysine + H+ <=> a [glycine-cleavage complex H protein] N6-aminomethyldihydrolipoyl-L-lysine + CO2 (EC 1.4.4.2; GCVP-RXN)
   enzyme: glycine dehydrogenase (aminomethyl-transferring), encoded by Os06g0611900, Os01g0711400
   follows step 3
2. a [glycine-cleavage complex H protein] N6-aminomethyldihydrolipoyl-L-lysine + a tetrahydrofolate <=> a [glycine-cleavage complex H protein] N6-dihydrolipoyl-L-lysine + a 5,10-methylenetetrahydrofolate + ammonium (EC 2.1.2.10; GCVT-RXN)
   enzyme: aminomethyltransferase, encoded by Os04g0623800
3. a [glycine-cleavage complex H protein] N6-dihydrolipoyl-L-lysine + NAD+ <=> a [glycine-cleavage complex H protein] N6-[(R)-lipoyl]-L-lysine + NADH + H+ (EC 1.8.1.4; RXN-8629)
   no enzyme is linked to this step in the database

Genes (3): Os06g0611900, Os01g0711400, Os04g0623800
